Organism: Folsomia candida. Proteins placed by automatic annotation (unreviewed entries).

Member: tRNA (cytidine(32)/guanosine(34)-2'-O)-methyltransferase (EC 2.1.1.205). Genes: Fcan01_09163 (A0A226EE36)
  cytidine(32)/guanosine(34) in tRNA + 2 S-adenosyl-L-methionine = 2'-O-methylcytidine(32)/2'-O-methylguanosine(34) in tRNA + 2 S-adenosyl-L-homocysteine + 2 H(+) [RHEA:42396]
Other members. Genes: Fcan01_13665 (A0A226E441), Fcan01_08777 (A0A226EE91), Fcan01_04074 (A0A226ENP3), Fcan01_04692 (A0A226EQX3), Fcan01_05841 (A0A226ERU6), Fcan01_06192 (A0A226EUM8)

Pathway: 5-methoxycarbonylmethyl-2-thiouridine-tRNA biosynthesis (trna modification) in Folsomia candida.
